Pathway: Glycolysis / Gluconeogenesis - Drepanopeziza brunnea
KEGG pathway mbe00010
Organism: Drepanopeziza brunnea (Eukaryotes > Fungi > Ascomycetes > Leotiomycetes)
Projected from a reference pathway through KEGG orthologs, so not all of it need apply to this organism.
Class: Metabolism > Carbohydrate metabolism

Glycolysis is the process of converting glucose into pyruvate and generating small amounts of ATP (energy) and NADH (reducing power). It is a central pathway that produces important precursor metabolites: six-carbon compounds of glucose-6P and fructose-6P and three-carbon compounds of glycerone-P, glyceraldehyde-3P, glycerate-3P, phosphoenolpyruvate, and pyruvate. Acetyl-CoA, another important precursor metabolite, is produced by oxidative decarboxylation of pyruvate. When the enzyme genes of this pathway are examined in completely sequenced genomes, the reaction steps of three-carbon compounds from glycerone-P to pyruvate form a conserved core module, which is found in almost all organisms and which sometimes contains operon structures in bacterial genomes. Gluconeogenesis is a synthesis pathway of glucose from noncarbohydrate precursors. It is essentially a reversal of glycolysis with minor variations of alternative paths.

## Glycolysis (Embden-Meyerhof pathway), glucose => pyruvate (module M00001, complete in this genome)
(1) alpha-D-Glucose => alpha-D-Glucose 6-phosphate. ATP + alpha-D-Glucose <=> ADP + alpha-D-Glucose 6-phosphate (R01786, EC 2.7.1.1). Catalysed by hexokinase: MBM_09612, MBM_09896.
(2) alpha-D-Glucose 6-phosphate <=> D-Fructose 6-phosphate (R13199, EC 5.3.1.9). Catalysed by glucose-6-phosphate isomerase: MBM_06637.
(3) D-Fructose 6-phosphate => D-Fructose 1,6-bisphosphate. ATP + D-Fructose 6-phosphate <=> ADP + D-Fructose 1,6-bisphosphate (R00756, EC 2.7.1.11). Catalysed by 6-phosphofructokinase 1: MBM_07527.
(4) D-Fructose 1,6-bisphosphate <=> Glycerone phosphate + D-Glyceraldehyde 3-phosphate (R01068, EC 4.1.2.13). Catalysed by fructose-bisphosphate aldolase, class II: MBM_01026, MBM_02656, MBM_05773, MBM_06188.
(5) Glycerone phosphate <=> D-Glyceraldehyde 3-phosphate. D-Glyceraldehyde 3-phosphate <=> Glycerone phosphate (R01015, EC 5.3.1.1). Catalysed by triosephosphate isomerase (TIM): MBM_02847.
(6) D-Glyceraldehyde 3-phosphate <=> 3-Phospho-D-glyceroyl phosphate. D-Glyceraldehyde 3-phosphate + Orthophosphate + NAD+ <=> 3-Phospho-D-glyceroyl phosphate + NADH + H+ (R01061, EC 1.2.1.12). Catalysed by glyceraldehyde 3-phosphate dehydrogenase (phosphorylating): MBM_05497.
(7) 3-Phospho-D-glyceroyl phosphate <=> 3-Phospho-D-glycerate. ATP + 3-Phospho-D-glycerate <=> ADP + 3-Phospho-D-glyceroyl phosphate (R01512, EC 2.7.2.3). Catalysed by phosphoglycerate kinase: MBM_05817.
(8) 3-Phospho-D-glycerate <=> 2-Phospho-D-glycerate. 2-Phospho-D-glycerate <=> 3-Phospho-D-glycerate (R01518, EC 5.4.2.12). Catalysed by 2,3-bisphosphoglycerate-independent phosphoglycerate mutase: MBM_06845.
(9) 2-Phospho-D-glycerate <=> Phosphoenolpyruvate. 2-Phospho-D-glycerate <=> Phosphoenolpyruvate + H2O (R00658, EC 4.2.1.11). Catalysed by enolase 1/2/3: MBM_06236.
(10) Phosphoenolpyruvate => Pyruvate. ATP + Pyruvate <=> ADP + Phosphoenolpyruvate (R00200, EC 2.7.1.40). Catalysed by pyruvate kinase: MBM_08731.

## Gluconeogenesis, oxaloacetate => fructose-6P (module M00003, complete in this genome)
(1) Oxaloacetate => Phosphoenolpyruvate. ATP + Oxaloacetate <=> ADP + Phosphoenolpyruvate + CO2 (R00341, EC 4.1.1.49). Catalysed by phosphoenolpyruvate carboxykinase (ATP): MBM_06441.
(2) Phosphoenolpyruvate <=> 2-Phospho-D-glycerate. Reaction R00658 (MBM_06236), as in step 9 of module M00001.
(3) 2-Phospho-D-glycerate <=> 3-Phospho-D-glycerate. Reaction R01518 (MBM_06845), as in step 8 of module M00001.
(4) 3-Phospho-D-glycerate <=> 3-Phospho-D-glyceroyl phosphate. Reaction R01512 (MBM_05817), as in step 7 of module M00001.
(5) 3-Phospho-D-glyceroyl phosphate <=> D-Glyceraldehyde 3-phosphate. Reaction R01061 (MBM_05497), as in step 6 of module M00001.
(6) D-Glyceraldehyde 3-phosphate <=> Glycerone phosphate. Reaction R01015 (MBM_02847), as in step 5 of module M00001.
(7) Glycerone phosphate + D-Glyceraldehyde 3-phosphate <=> D-Fructose 1,6-bisphosphate. Reaction R01068 (MBM_01026, MBM_02656, MBM_05773, MBM_06188), as in step 4 of module M00001.
(8) D-Fructose 1,6-bisphosphate => D-Fructose 6-phosphate. D-Fructose 1,6-bisphosphate + H2O <=> D-Fructose 6-phosphate + Orthophosphate (R00762, EC 3.1.3.11). Catalysed by fructose-1,6-bisphosphatase I: MBM_01098.

## Pyruvate oxidation, pyruvate => acetyl-CoA (module M00307, complete in this genome)
(1) Pyruvate + Thiamin diphosphate => 2-(alpha-Hydroxyethyl)thiamine diphosphate. Pyruvate + Thiamin diphosphate <=> 2-(alpha-Hydroxyethyl)thiamine diphosphate + CO2 (R00014, EC 1.2.4.1, 4.1.1.1). Catalysed by pyruvate dehydrogenase E1 component subunit alpha: MBM_09918; pyruvate dehydrogenase E1 component subunit beta: MBM_07536; pyruvate decarboxylase: MBM_01626, MBM_02441, MBM_06853.
(2) 2-(alpha-Hydroxyethyl)thiamine diphosphate + Enzyme N6-(lipoyl)lysine <=> [Dihydrolipoyllysine-residue acetyltransferase] S-acetyldihydrolipoyllysine + Thiamin diphosphate (R03270, EC 1.2.4.1). Catalysed by pyruvate dehydrogenase E1 component subunit alpha: MBM_09918; pyruvate dehydrogenase E1 component subunit beta: MBM_07536.
(3) [Dihydrolipoyllysine-residue acetyltransferase] S-acetyldihydrolipoyllysine <=> Acetyl-CoA + Enzyme N6-(dihydrolipoyl)lysine. Acetyl-CoA + Enzyme N6-(dihydrolipoyl)lysine <=> CoA + [Dihydrolipoyllysine-residue acetyltransferase] S-acetyldihydrolipoyllysine (R02569, EC 2.3.1.12). Catalysed by pyruvate dehydrogenase E2 component (dihydrolipoyllysine-residue acetyltransferase): MBM_00708.
- Alternative to steps 1-3: Pyruvate => Acetyl-CoA. Pyruvate + CoA + NAD+ <=> Acetyl-CoA + CO2 + NADH + H+ (R00209, EC 1.2.1.104). Catalysed by pyruvate dehydrogenase E1 component subunit alpha: MBM_09918; pyruvate dehydrogenase E1 component subunit beta: MBM_07536; dihydrolipoyl dehydrogenase: MBM_06865; pyruvate dehydrogenase E2 component (dihydrolipoyllysine-residue acetyltransferase): MBM_00708.
(4) Enzyme N6-(dihydrolipoyl)lysine <=> Enzyme N6-(lipoyl)lysine. Enzyme N6-(dihydrolipoyl)lysine + NAD+ <=> Enzyme N6-(lipoyl)lysine + NADH + H+ (R07618, EC 1.8.1.4). Catalysed by dihydrolipoyl dehydrogenase: MBM_06865.

## Further reactions
- alpha-D-Glucose <=> beta-D-Glucose (R01602, EC 5.1.3.3). Catalysed by aldose 1-epimerase: MBM_05328.
- beta-D-Glucose => beta-D-Glucose 6-phosphate. ATP + beta-D-Glucose <=> ADP + beta-D-Glucose 6-phosphate (R01600, EC 2.7.1.1). Catalysed by hexokinase: MBM_09612, MBM_09896.
- alpha-D-Glucose 6-phosphate <=> beta-D-Glucose 6-phosphate (R02739, EC 5.1.3.15, 5.3.1.9). Catalysed by glucose-6-phosphate 1-epimerase: MBM_05272; glucose-6-phosphate isomerase: MBM_06637.
- alpha-D-Glucose 6-phosphate <=> beta-D-Fructose 6-phosphate (R02740, EC 5.3.1.9). Catalysed by glucose-6-phosphate isomerase: MBM_06637.
- Acetate => Acetyl-CoA. ATP + Acetate + CoA <=> AMP + Diphosphate + Acetyl-CoA (R00235, EC 6.2.1.1). Catalysed by acetyl-CoA synthetase: MBM_09024.
- 2-(alpha-Hydroxyethyl)thiamine diphosphate => Acetaldehyde. Acetaldehyde + Thiamin diphosphate <=> 2-(alpha-Hydroxyethyl)thiamine diphosphate (R00755, EC 4.1.1.1). Catalysed by pyruvate decarboxylase: MBM_01626, MBM_02441, MBM_06853.
- Acetaldehyde <=> Acetate. Acetaldehyde + NAD+ + H2O <=> Acetate + NADH + H+ (R00710, EC 1.2.1.3). Catalysed by aldehyde dehydrogenase (NAD+): MBM_03637, MBM_05218.
- Ethanol <=> Acetaldehyde. Ethanol + NADP+ <=> Acetaldehyde + NADPH + H+ (R00746, EC 1.1.1.2). Catalysed by alcohol dehydrogenase (NADP+): MBM_04675, MBM_05659, MBM_09448.
- Ethanol <=> Acetaldehyde. Ethanol + NAD+ <=> Acetaldehyde + NADH + H+ (R00754, EC 1.1.1.1). Catalysed by S-(hydroxymethyl)glutathione dehydrogenase / alcohol dehydrogenase: MBM_09978; alcohol dehydrogenase, propanol-preferring: MBM_02416, MBM_02418, MBM_05209.
- D-Glucose 1-phosphate <=> alpha-D-Glucose 6-phosphate (R00959, EC 5.4.2.2). Catalysed by phosphoglucomutase: MBM_08593.

## Modules complete in this genome
- Glycolysis, core module involving three-carbon compounds (M00002)
- Gluconeogenesis, oxaloacetate => fructose-6P (M00003)
- Glycolysis (Embden-Meyerhof pathway), glucose => pyruvate (M00001)
- Pyruvate oxidation, pyruvate => acetyl-CoA (M00307)
